7,8-dihydroneopterin triphosphate biosynthesis in Pseudomonas baltica

Class: Cofactor biosynthesis. Proteins placed by automatic annotation (unreviewed entries).

Sub-pathway: 7,8-dihydroneopterin triphosphate from GTP
Step 1 of 1: GTP cyclohydrolase I (EC 3.5.4.16). Genes: folE (H7993_10630, A0A7X1KTR5)
  GTP + H2O = 7,8-dihydroneopterin 3'-triphosphate + formate + H(+) [RHEA:17473]
